FMN biosynthesis in Rhodovulum kholense

Class: Cofactor biosynthesis. Proteins placed by automatic annotation (unreviewed entries).

Sub-pathway: FMN from riboflavin (ATP route)
Step 1 of 1: riboflavin kinase (EC 2.7.1.26); FAD synthase (EC 2.7.7.2). Genes: C8N38_11840 (A0A8E2VGQ0)
  riboflavin + ATP = FMN + ADP + H(+) [RHEA:14357]
  FMN + ATP + H(+) = FAD + diphosphate [RHEA:17237]
